Thiamine diphosphate biosynthesis in Daphnia magna

Class: Cofactor biosynthesis. Proteins placed by automatic annotation (unreviewed entries).

Sub-pathway: thiamine diphosphate from thiamine
Step 1 of 1: thiamine diphosphokinase (EC 2.7.6.2). Genes: APZ42_018405 (A0A0P5U7C1)
  thiamine + ATP = thiamine diphosphate + AMP + H(+) [RHEA:11576]
